Gut microbiome atlas model msp_1266: Ether lipid metabolism
Organism: [Acidiphilium] sp. CAG:727 (metagenomic species pangenome msp_1266)
3 reactions.
The model file names no subsystems; reactions are grouped by the subsystem or pathway that their identifiers have in BiGG, VMH, KEGG or MetaCyc, so a group may be only a fragment of its pathway.

1. Acetyl-CoA:1-alkyl-sn-glycero-3-phosphate 2-O-acetyltransferase (rxn06664), EC 2.3.1.51
   Acyl-CoA + 1-Alkyl-sn-glycero-3-phosphate -> CoA + 2-Acyl-1-alkyl-sn-glycero-3-phosphate  (cytosol)

2. Plasmenylethanolamine 2-acylhydrolase (rxn07256), EC 3.1.1.4
   H2O + Plasmenylethanolamine -> Carboxylic acid + H+ + 1-Alkenylglycerophosphoethanolamine  (cytosol)

3. Plasmanylcholine 2-acylhydrolase (rxn07264), EC 3.1.1.4
   H2O + 1-Radyl-2-acyl-sn-glycero-3-phosphocholine -> Carboxylic acid + H+ + 1-Alkyl-sn-glycero-3-phosphocholine  (cytosol)